MELO3C019620 targets
Cucumis melo, PlantRegMap

Method: promoter scan with the factor's binding motif, no further support

Genes with the motif in their promoter (308):
MELO3C016872, MELO3C013914, MELO3C002154, MELO3C002101, MELO3C021100, MELO3C025417, MELO3C020913, MELO3C019845, MELO3C017064, MELO3C008968, MELO3C006112, MELO3C017701, MELO3C016625, MELO3C009381, MELO3C021863, MELO3C021467, MELO3C020053, MELO3C018084, MELO3C017773, MELO3C019430, MELO3C027086, MELO3C022957, MELO3C010919, MELO3C011489, MELO3C023510,
MELO3C002985, MELO3C014041, MELO3C007815, MELO3C015894, MELO3C004286, MELO3C008786, MELO3C001978, MELO3C004556, MELO3C003495, MELO3C026835, MELO3C008754, MELO3C014434, MELO3C017591, MELO3C017646, MELO3C002900, MELO3C022653, MELO3C007340, MELO3C019476, MELO3C026846, MELO3C025815, MELO3C004486, MELO3C010311, MELO3C008015, MELO3C016592, MELO3C014614,
MELO3C014356, MELO3C000961, MELO3C008816, MELO3C016133, MELO3C016599, MELO3C007329, MELO3C013173, MELO3C022103, MELO3C010463, MELO3C017985, MELO3C013435, MELO3C014548, MELO3C007833, MELO3C018887, MELO3C007328, MELO3C004417, MELO3C012080, MELO3C003680, MELO3C009980, MELO3C012043, MELO3C010899, MELO3C007954, MELO3C016538, MELO3C024842, MELO3C004228,
MELO3C014410, MELO3C002602, MELO3C007061, MELO3C015693, MELO3C024077, MELO3C009378, MELO3C018854, MELO3C025943, MELO3C002665, MELO3C020199, MELO3C011118, MELO3C005504, MELO3C014303, MELO3C014409, MELO3C010938, MELO3C025312, MELO3C020658, MELO3C014138, MELO3C002199, MELO3C013782, MELO3C020839, MELO3C026466, MELO3C025953, MELO3C009613, MELO3C003270,
MELO3C002788, MELO3C014896, MELO3C024042, MELO3C018767, MELO3C007859, MELO3C003555, MELO3C026528, MELO3C023394, MELO3C017964, MELO3C022832, MELO3C021113, MELO3C007684, MELO3C002422, MELO3C025745, MELO3C016820, MELO3C010070, MELO3C010563, MELO3C018127, MELO3C022608, MELO3C021939, MELO3C025442, MELO3C007484, MELO3C014278, MELO3C015255, MELO3C002146,
MELO3C015265, MELO3C021823, MELO3C016298, MELO3C023814, MELO3C008980, MELO3C009228, MELO3C005127, MELO3C017444, MELO3C012662, MELO3C022666, MELO3C012256, MELO3C017575, MELO3C007540, MELO3C013115, MELO3C011063, MELO3C007056, MELO3C005425, MELO3C020332, MELO3C003090, MELO3C010244, MELO3C018202, MELO3C003456, MELO3C005252, MELO3C014335, MELO3C011434,
MELO3C021191, MELO3C022117, MELO3C019939, MELO3C008790, MELO3C009026, MELO3C004114, MELO3C012388, MELO3C002165, MELO3C011419, MELO3C000985, MELO3C021481, MELO3C021376, MELO3C002480, MELO3C003544, MELO3C018685, MELO3C002452, MELO3C009168, MELO3C023159, MELO3C012546, MELO3C018172, MELO3C016038, MELO3C010158, MELO3C009745, MELO3C026534, MELO3C003625,
MELO3C003789, MELO3C018186, MELO3C014415, MELO3C027247, MELO3C009509, MELO3C003676, MELO3C009376, MELO3C008649, MELO3C026874, MELO3C021883, MELO3C016808, MELO3C021937, MELO3C005711, MELO3C005070, MELO3C022138, MELO3C011277, MELO3C003659, MELO3C018517, MELO3C002574, MELO3C013969, MELO3C004484, MELO3C008137, MELO3C023870, MELO3C025504, MELO3C006133,
MELO3C012871, MELO3C010260, MELO3C023881, MELO3C014833, MELO3C010871, MELO3C021855, MELO3C010446, MELO3C010680, MELO3C011333, MELO3C023522, MELO3C016210, MELO3C005496, MELO3C019889, MELO3C017972, MELO3C023769, MELO3C013469, MELO3C009534, MELO3C022398, MELO3C017149, MELO3C021715, MELO3C016583, MELO3C022251, MELO3C008499, MELO3C025579, MELO3C003698,
MELO3C025973, MELO3C020287, MELO3C019403, MELO3C005108, MELO3C010302, MELO3C025845, MELO3C018345, MELO3C013888, MELO3C003533, MELO3C006086, MELO3C003819, MELO3C015556, MELO3C002647, MELO3C008175, MELO3C009319, MELO3C022787, MELO3C014780, MELO3C009535, MELO3C012056, MELO3C020453, MELO3C005349, MELO3C025082, MELO3C004063, MELO3C010021, MELO3C009099,
MELO3C002555, MELO3C027020, MELO3C012381, MELO3C026600, MELO3C020158, MELO3C006170, MELO3C006852, MELO3C005595, MELO3C015615, MELO3C004372, MELO3C001002, MELO3C011222, MELO3C021792, MELO3C026475, MELO3C011863, MELO3C010890, MELO3C020252, MELO3C024329, MELO3C006154, MELO3C003013, MELO3C018969, MELO3C011280, MELO3C022737, MELO3C006464, MELO3C005522,
MELO3C009145, MELO3C012057, MELO3C003125, MELO3C004892, MELO3C003580, MELO3C007295, MELO3C012946, MELO3C020174, MELO3C009438, MELO3C014200, MELO3C022496, MELO3C022111, MELO3C014368, MELO3C008640, MELO3C023451, MELO3C011675, MELO3C011651, MELO3C016568, MELO3C013678, MELO3C016448, MELO3C003956, MELO3C002581, MELO3C012584, MELO3C005586, MELO3C004738,
MELO3C011902, MELO3C009572, MELO3C016777, MELO3C019315, MELO3C019956, MELO3C009564, MELO3C020132, MELO3C026769
